Chromatin organisation > DNA methylation > RNA-directed DNA methylation (RdDM) pathway
Elaeis guineensis, MapMan bin assignment (PLAZA 5.0)

Identifier: 12.5.1
Parent bin: Chromatin organisation > DNA methylation
Child terms with annotated genes: Chromatin organisation > DNA methylation > RNA-directed DNA methylation (RdDM) pathway > methyl-DNA-binding factor (SUVH2/9) (2); Chromatin organisation > DNA methylation > RNA-directed DNA methylation (RdDM) pathway > de novo DNA methylase (DRM) (3); Chromatin organisation > DNA methylation > RNA-directed DNA methylation (RdDM) pathway > ribonuclease (RTL2) (2); Chromatin organisation > DNA methylation > RNA-directed DNA methylation (RdDM) pathway > siRNA-integrating factor (AGO) (3); Chromatin organisation > DNA methylation > RNA-directed DNA methylation (RdDM) pathway > DNA methylation accessory complex (DDR) (1); Chromatin organisation > DNA methylation > RNA-directed DNA methylation (RdDM) pathway > non-canonical RdDM pathway (3); Chromatin organisation > DNA methylation > RNA-directed DNA methylation (RdDM) pathway > downstream SUVH-DNAJ methylation reader complex (4); Chromatin organisation > DNA methylation > RNA-directed DNA methylation (RdDM) pathway > auxiliary factor (MORC) (8); Chromatin organisation > DNA methylation > RNA-directed DNA methylation (RdDM) pathway > stabilization factor (SGS3) (2); Chromatin organisation > DNA methylation > RNA-directed DNA methylation (RdDM) pathway > regulatory protein (IDN/IDP) (6); Chromatin organisation > DNA methylation > RNA-directed DNA methylation (RdDM) pathway > RNA polymerase-V auxiliary factor (KTF1/SPT5L) (1); Chromatin organisation > DNA methylation > RNA-directed DNA methylation (RdDM) pathway > RNA polymerase-IV/V auxiliary factor (RDM4) (1); Chromatin organisation > DNA methylation > RNA-directed DNA methylation (RdDM) pathway > endoribonuclease (DCL3) (2); Chromatin organisation > DNA methylation > RNA-directed DNA methylation (RdDM) pathway > ssRNA polymerase (RDR2) (1)

Chromatin organisation > DNA methylation > RNA-directed DNA methylation (RdDM) pathway > methyl-DNA-binding factor (SUVH2/9) (2):
p5.00_sc00076_p0117, p5.00_sc00140_p0014

Chromatin organisation > DNA methylation > RNA-directed DNA methylation (RdDM) pathway > de novo DNA methylase (DRM) (3):
p5.00_sc00009_p0006 p5.00_sc00211_p0032 p5.00_sc00211_p0033

Chromatin organisation > DNA methylation > RNA-directed DNA methylation (RdDM) pathway > ribonuclease (RTL2) (2):
p5.00_sc00058_p0118, p5.00_sc00074_p0052

Chromatin organisation > DNA methylation > RNA-directed DNA methylation (RdDM) pathway > siRNA-integrating factor (AGO) (3):
p5.00_sc00109_p0041, p5.00_sc00109_p0051, p5.00_sc03557_p0001

Chromatin organisation > DNA methylation > RNA-directed DNA methylation (RdDM) pathway > DNA methylation accessory complex (DDR) (1):
p5.00_sc00001_p0478

Chromatin organisation > DNA methylation > RNA-directed DNA methylation (RdDM) pathway > non-canonical RdDM pathway (3):
- p5.00_sc00016_p0213
- p5.00_sc00010_p0112
- p5.00_sc00002_p0277

Chromatin organisation > DNA methylation > RNA-directed DNA methylation (RdDM) pathway > downstream SUVH-DNAJ methylation reader complex (4):
- p5.00_sc00001_p0912
- p5.00_sc00068_p0103
- p5.00_sc00031_p0088
- p5.00_sc00094_p0064

Chromatin organisation > DNA methylation > RNA-directed DNA methylation (RdDM) pathway > auxiliary factor (MORC) (8):
- p5.00_sc00008_p0107
- p5.00_sc00072_p0070
- p5.00_sc00138_p0017
- p5.00_sc00162_p0016
- p5.00_sc00231_p0023
- p5.00_sc00367_p0005
- p5.00_sc00367_p0006
- p5.00_sc00367_p0007

Chromatin organisation > DNA methylation > RNA-directed DNA methylation (RdDM) pathway > stabilization factor (SGS3) (2):
- p5.00_sc00034_p0042
- p5.00_sc00045_p0034

Chromatin organisation > DNA methylation > RNA-directed DNA methylation (RdDM) pathway > regulatory protein (IDN/IDP) (6):
- p5.00_sc00003_p0025
- p5.00_sc00036_p0037
- p5.00_sc00069_p0060
- p5.00_sc00069_p0061
- p5.00_sc00099_p0039
- p5.00_sc09274_p0001

Chromatin organisation > DNA methylation > RNA-directed DNA methylation (RdDM) pathway > RNA polymerase-V auxiliary factor (KTF1/SPT5L) (1):
p5.00_sc00027_p0059

Chromatin organisation > DNA methylation > RNA-directed DNA methylation (RdDM) pathway > RNA polymerase-IV/V auxiliary factor (RDM4) (1):
p5.00_sc00003_p0278

Chromatin organisation > DNA methylation > RNA-directed DNA methylation (RdDM) pathway > endoribonuclease (DCL3) (2):
p5.00_sc00352_p0001, p5.00_sc00074_p0073

Chromatin organisation > DNA methylation > RNA-directed DNA methylation (RdDM) pathway > ssRNA polymerase (RDR2) (1):
- p5.00_sc00005_p0131
